# Ascorbate and aldarate metabolism - Leishmania orientalis
KEGG pathway loi00053
Organism: Leishmania orientalis (Eukaryotes > Protists > Euglenozoa > Kinetoplasts)
The steps and any description are KEGG's general ones. This genome's genes are matched to them by orthology.
Class: Metabolism > Carbohydrate metabolism

Reactions:
- D-Glucuronate <=> L-Gulonate. L-Gulonate + NADP+ <=> D-Glucuronate + NADPH + H+ (R01481, EC 1.1.1.2). Catalysed by alcohol dehydrogenase (NADP+): LSCM4_04651 (92360567).
- L-Gulono-1,4-lactone => L-xylo-Hexulonolactone. L-Gulono-1,4-lactone + Oxygen <=> L-xylo-Hexulonolactone + Hydrogen peroxide (R03184, EC 1.1.3.8). Catalysed by L-gulonolactone oxidase: LSCM4_06985 (92362826).
- D-Glucuronate 1-phosphate => UDP-glucuronate. UTP + D-Glucuronate 1-phosphate <=> Diphosphate + UDP-glucuronate (R01381, EC 2.7.7.64). Catalysed by UDP-sugar pyrophosphorylase: LSCM4_06964 (92362805).
- D-Glucuronolactone <=> D-Glucarate. D-Glucuronolactone + NAD+ + 2 H2O <=> D-Glucarate + NADH + H+ (R02957, EC 1.2.1.3). Catalysed by aldehyde dehydrogenase (NAD+): LSCM4_04464 (92360382).
- 2,5-Dioxopentanoate <=> 2-Oxoglutarate. 2,5-Dioxopentanoate + NADP+ + H2O <=> 2-Oxoglutarate + NADPH + H+ (R00264, EC 1.2.1.3). Catalysed by aldehyde dehydrogenase (NAD+): LSCM4_04464.
- Ascorbate => Monodehydroascorbate. 2 Ascorbate + Hydrogen peroxide <=> 2 Monodehydroascorbate + 2 H2O (R09540, EC 1.11.1.11). Catalysed by L-ascorbate peroxidase: LSCM4_00764 (92356772).
